Organism: Gallus gallus

Inferred computationally, by protein orthology, from the curated human pathway; names of forms and residue numbers follow that pathway's proteins.

Steps in order:

Reaction 1: mTORC2 phosphorylates SGK1
SGK1 + ATP => ADP + p-S422-SGK1
Compartment: cytosol
Catalysed by: mTORC2:PIP3 [plasma membrane], protein serine/threonine kinase activity (active unit: MTOR) (EC 2.7.11.-)
Where:
  p-S422-SGK1: with O-phospho-L-serine at 422
  mTORC2:PIP3 = complex of PRR5, MAPKAP1:PIP3, RICTOR, MLST8, MTOR
  MAPKAP1:PIP3 = complex of PIP3, MAPKAP1
  PIP3 = 1-phosphatidyl-1D-myo-inositol 3,4,5-trisphosphate(7-)
PMID: 20338997, 18925875
Next: step 2

Reaction 2: PDPK1 phosphorylates SGK1
p-S422-SGK1 + ATP => ADP + p-T256,S422-SGK1
Compartment: cytosol
Catalysed by: PDPK1:PIP3 [plasma membrane], protein serine/threonine kinase activity (EC 2.7.11.-)
Where:
  p-T256,S422-SGK1: with O-phospho-L-serine at 422, O-phospho-L-threonine at 256
  PDPK1:PIP3 = complex of PIP3, PDPK1
PMID: 10191262
Next: step 3

Reaction 3: SGK1 phosphorylates MDM2
MDM2 + 2 ATP => 2 ADP + phospho-MDM2 {O-phospho-L-serine at 166, O-phospho-L-serine at 188}
Compartment: cytosol
Catalysed by: p-T256,S422-SGK1, protein serine/threonine kinase activity (EC 2.7.11.-)
PMID: 19756449, 20438709
Next: step 6

Reaction 4: MDM2 translocates to the cytosol
MDM2 [nucleoplasm] => MDM2 [cytosol]
PMID: 11504915
Next: step 5

Reaction 5: AKT phosphorylates MDM2
MDM2 + 2 ATP => 2 ADP + phospho-MDM2 {O-phospho-L-serine at 166, O-phospho-L-serine at 188}
Compartment: cytosol
Catalysed by: p-T308,S473-AKT1, protein serine/threonine kinase activity (active unit: p-T308,S473-AKT1) (EC 2.7.11.-)
Where:
  p-T308,S473-AKT1: with O-phospho-L-threonine at 308, O-phospho-L-serine at 473
PMID: 15527798, 15169778, 11715018, 11504915
Next: step 6

Reaction 6: MDM2 translocates to the nucleus
phospho-MDM2 {O-phospho-L-serine at 166, O-phospho-L-serine at 188} [cytosol] => phospho-MDM2 {O-phospho-L-serine at 166, O-phospho-L-serine at 188} [nucleoplasm]
PMID: 11504915
Next: step 17, step 16, step 7

Reaction 7: MDM2 forms homo- or heterodimers
2 phospho-MDM2 {O-phospho-L-serine at 166, O-phospho-L-serine at 188} + p-S166,S188-MDM2,MDM4 => p-S166,S188-MDM2 dimer, p-S166,S188-MDM2:MDM4
Compartment: nucleoplasm
Negative regulators: phospho-ATM
Where:
  p-S166,S188-MDM2,MDM4 = any of MDM4, phospho-MDM2 {O-phospho-L-serine at 166, O-phospho-L-serine at 188}
  p-S166,S188-MDM2 dimer, p-S166,S188-MDM2:MDM4 = any of p-S166,S188-MDM2 dimer, p-S166,S188-MDM2:MDM4
  p-S166,S188-MDM2 dimer = complex of 2 phospho-MDM2 {O-phospho-L-serine at 166, O-phospho-L-serine at 188}
  p-S166,S188-MDM2:MDM4 = complex of phospho-MDM2 {O-phospho-L-serine at 166, O-phospho-L-serine at 188}, MDM4
  phospho-ATM: with O-phospho-L-serine at 1981, N6-acetyl-L-lysine at 3016
PMID: 21730163, 21730132, 10608892, 21986495
Next: step 8, step 13
Leads on, in another pathway, to: MDM2 ubiquitinates DYRK2; MDM2 ubiquitinates JMY; MDM2 binds RUNX3

Reaction 8: Phosphorylation of MDM4 by ATM
p-S166,S188-MDM2:MDM4 + ATP => p-S166,S188-MDM2:p-S403-MDM4 + ADP
Compartment: nucleoplasm
Catalysed by: phospho-ATM, protein serine/threonine kinase activity (EC 2.7.11.-)
Where:
  p-S166,S188-MDM2:p-S403-MDM4 = complex of phospho-MDM2 {O-phospho-L-serine at 166, O-phospho-L-serine at 188}, phospho-MDM4 {O-phospho-L-serine at 403}
PMID: 16163388, 15788536
Next: step 9

Reaction 9: Phosphorylation of MDM4 by CHEK2
p-S166,S188-MDM2:p-S403-MDM4 + 2 ATP => p-S166,S188-MDM2:p-S346,S367,S403-MDM4 + 2 ADP
Compartment: nucleoplasm
Catalysed by: phospho-CHEK2 {O-phospho-L-threonine at 68, O-phospho-L-serine at 379, O-phospho-L-threonine at 383, O-phospho-L-threonine at 387}, protein serine/threonine kinase activity (EC 2.7.11.-)
Where:
  p-S166,S188-MDM2:p-S346,S367,S403-MDM4 = complex of phospho-MDM2 {O-phospho-L-serine at 166, O-phospho-L-serine at 188}, phospho-MDM4 {O-phospho-L-serine at 342, O-phospho-L-serine at 367, O-phospho-L-serine at 403}
PMID: 16163388
Follows, from another pathway: p-T68-CHEK2 autophosphorylates
Next: step 10

Reaction 10: MDM2 ubiquitinates phosphorylated MDM4
p-S166,S188-MDM2:p-S346,S367,S403-MDM4 + 6 Ubiquitin => PolyUb,p-S166,S188-MDM2:PolyUb,p-S342,S367,S403-MDM4
Compartment: nucleoplasm
Catalysed by: p-S166,S188-MDM2:p-S346,S367,S403-MDM4, ubiquitin protein ligase activity (EC 2.3.2.-)
Where:
  Ubiquitin = any of UBA52(1-76), ubiquitin (RPS27A), RPS27A(1-76)
  PolyUb,p-S166,S188-MDM2:PolyUb,p-S342,S367,S403-MDM4 = complex of phospho-MDM2 {O-phospho-L-serine at 166, O-phospho-L-serine at 188, ubiquitinylated lysine}, phospho-MDM4 {O-phospho-L-serine at 342, O-phospho-L-serine at 367, O-phospho-L-serine at 403, ubiquitinylated lysine}
PMID: 16163388, 15788536, 14507994
Next: step 11, step 14

Reaction 11: USP2 binds the heterodimer of MDM2 and MDM4
PolyUb,p-S166,S188-MDM2:PolyUb,p-S342,S367,S403-MDM4 + USP2 => USP2:PolyUb,p-S166,S188-MDM2:PolyUb,p-S342,S367,S403-MDM4
Compartment: nucleoplasm
Where:
  USP2:PolyUb,p-S166,S188-MDM2:PolyUb,p-S342,S367,S403-MDM4 = complex of PolyUb,p-S166,S188-MDM2:PolyUb,p-S342,S367,S403-MDM4, USP2
PMID: 19838211
Next: step 12

Reaction 12: USP2 deubiquitinates MDM2,MDM4
USP2:PolyUb,p-S166,S188-MDM2:PolyUb,p-S342,S367,S403-MDM4 + H2O => p-S166,S188-MDM2:p-S346,S367,S403-MDM4 + PolyUb + USP2
Compartment: nucleoplasm
Catalysed by: USP2:PolyUb,p-S166,S188-MDM2:PolyUb,p-S342,S367,S403-MDM4, cysteine-type deubiquitinase activity (active unit: USP2) (EC 3.4.19.12)
Where:
  PolyUb = any of K6polyUb, K11polyUb, K48polyUb, K63polyUb, K27polyUb, K29polyUb, K33polyUb
PMID: 17290220, 19838211

Reaction 13: MDM2 homodimers auto-ubiquitinate
2 Ubiquitin + p-S166,S188-MDM2 dimer => PolyUb,p-S166,S188-MDM2 homodimer
Compartment: nucleoplasm
Catalysed by: p-S166,S188-MDM2 dimer, ubiquitin protein ligase activity (EC 2.3.2.-)
Where:
  PolyUb,p-S166,S188-MDM2 homodimer = complex of 2 phospho-MDM2 {O-phospho-L-serine at 166, O-phospho-L-serine at 188, ubiquitinylated lysine}
PMID: 10722742, 21986495
Next: step 14

Reaction 14: DAXX binds Ub-MDM2 and USP7
DAXX + PolyUb,p-S166,S188-MDM2:(PolyUb,p-S166,S188-MDM2, PolyUb,p-S342,S367,S403-MDM4) + USP7 => DAXX:(PolyUb,p-S166,S188-MDM2):USP7
Compartment: nucleoplasm
Where:
  PolyUb,p-S166,S188-MDM2:(PolyUb,p-S166,S188-MDM2, PolyUb,p-S342,S367,S403-MDM4) = any of PolyUb,p-S166,S188-MDM2 homodimer, PolyUb,p-S166,S188-MDM2:PolyUb,p-S342,S367,S403-MDM4
  DAXX:(PolyUb,p-S166,S188-MDM2):USP7 = complex of DAXX, PolyUb,p-S166,S188-MDM2:(PolyUb,p-S166,S188-MDM2, PolyUb,p-S342,S367,S403-MDM4), USP7
PMID: 16845383
Next: step 15

Reaction 15: USP7 deubiquitinates MDM2
DAXX:(PolyUb,p-S166,S188-MDM2):USP7 + H2O => 2 Ubiquitin + DAXX + p-S166,S188-MDM2:(p-S166,S188-MDM2,p-S346,S367,S403-MDM4) + USP7
Compartment: nucleoplasm
Catalysed by: DAXX:(PolyUb,p-S166,S188-MDM2):USP7, cysteine-type deubiquitinase activity (active unit: USP7) (EC 3.4.19.12)
Where:
  p-S166,S188-MDM2:(p-S166,S188-MDM2,p-S346,S367,S403-MDM4) = any of p-S166,S188-MDM2 dimer, p-S166,S188-MDM2:p-S346,S367,S403-MDM4
PMID: 16402859, 15053880, 15916963, 20713061, 16474402, 16845383

Reaction 16: (CDK1,CDK2):CCNA phosphorylates MDM2 at T218
phospho-MDM2 {O-phospho-L-serine at 166, O-phospho-L-serine at 188} + ATP => phospho-MDM2 {O-phospho-L-threonine at 218, O-phospho-L-serine at 166, O-phospho-L-serine at 188} + ADP
Compartment: nucleoplasm
Catalysed by: CCNA:p-CDK1/2, cyclin-dependent protein serine/threonine kinase activity (EC 2.7.11.22)
Where:
  CCNA:p-CDK1/2 = any of CCNA:p-T161-CDK1, CCNA:p-T160-CDK2
  CCNA:p-T161-CDK1 = any of CCNA2:p-T161-CDK1, CCNA1:p-T161-CDK1
  CCNA2:p-T161-CDK1 = complex of p-T161-CDK1, CCNA2
  p-T161-CDK1: with O-phospho-L-threonine at 161
  CCNA1:p-T161-CDK1 = complex of CCNA1, p-T161-CDK1
  CCNA:p-T160-CDK2 = complex of CCNA, p-T160-CDK2
  CCNA = any of CCNA1, CCNA2
  p-T160-CDK2: with O-phospho-L-threonine at 160
PMID: 11359766

Reaction 17: ATM phosphorylates MDM2
phospho-MDM2 {O-phospho-L-serine at 166, O-phospho-L-serine at 188} + 4 ATP => phospho-MDM2 {O-phospho-L-serine at 166, O-phospho-L-serine at 188, O-phospho-L-serine at 386, O-phospho-L-serine at 395, O-phospho-L-serine at 407, O-phospho-L-threonine at 419} + 4 ADP
Compartment: nucleoplasm
Catalysed by: phospho-ATM, protein serine/threonine kinase activity (EC 2.7.11.-)
PMID: 19816404, 21986495
Follows, from another pathway: MRN activates ATM

Participating genes (21): AKT1, ATM, CCNA1, CCNA2, CDK1, CDK2, CHEK2, DAXX, MAPKAP1, MDM2, MDM4, MLST8, MTOR, PDPK1, PRR5, RICTOR, RPS27A, SGK1, UBA52, USP2, USP7

Name of the pathway: Regulation of TP53 Degradation
Reactome R-GGA-6804757

Part of: Regulation of TP53 Expression and Degradation

PMID: 9733515, 10722742, 17121812, 11504915, 21730163, 19450511, 16163388, 21730132, 11883935, 15563468, 19816404, 20438709, 16474402, 11359766, 8319905, 17290220, 10570149, 15788536, 10673500, 19838211, 11923872, 16845383, 9529249, 21986495, 19756449, 11715018, 11983168, 10608892, 9733514, 9843217